Organism: Sanguibacter antarcticus. Proteins placed by automatic annotation (unreviewed entries).

Other members. Genes: lspA (ATL42_1330, A0A2A9E3Q0)

Pathway: lipoprotein biosynthesis (signal peptide cleavage) (protein modification) in Sanguibacter antarcticus.
